Efferocytosis - Roseovarius rhodophyticola
KEGG pathway rrl04148
Organism: Roseovarius rhodophyticola (Prokaryotes > Bacteria > Alphaproteobacteria > Roseovarius)
Derived from the reference map by orthology, which does not show that the pathway is active here.
Only part of this genome's gene assignments is listed here.
Class: Cellular Processes > Transport and catabolism

Genes:
- petA (RZS32_010150): ubiquinol-cytochrome c reductase iron-sulfur subunit [K00411; EC 7.1.1.8]
- rocF (RZS32_017520): arginase [K01476; EC 3.5.3.1]
